Organism: Lotus japonicus
Source: MapMan bin assignment (PLAZA 5.0)

Genes assigned to this bin (1):
- Lj3g0001707

MapMan bin: Protein modification > acetylation > NatA N-terminal acetylase complex > catalytic component NAA10
Identifier: 18.2.1.1
Parent bin: Protein modification > acetylation > NatA N-terminal acetylase complex
